Gut microbiome atlas model msp_0721: Phenylalanine, tyrosine and tryptophan biosynthesis
Organism: unclassified Bacteroides (metagenomic species pangenome msp_0721)
18 reactions.
The model file names no subsystems; reactions are grouped by the subsystem or pathway that their identifiers have in BiGG, VMH, KEGG or MetaCyc, so a group may be only a fragment of its pathway.

1. L-Serine hydro-lyase (adding indoleglycerol-phosphate) (rxn00474), EC 4.2.1.20
   L-Serine + indol → H2O + L-Tryptophan  (cytosol)

2. L-Arogenate hydro-lyase (decarboxylating) (rxn00490), EC 4.2.1.51, 4.2.1.91
   H+ + Pretyrosine → H2O + CO2 + L-Phenylalanine  (cytosol)

3. Phosphoenolpyruvate:D-erythrose-4-phosphate (rxn01332), EC 2.5.1.54, 4.1.2.15
   H2O + Phosphoenolpyruvate + D-Erythrose4-phosphate → Phosphate + H+ + DAHP  (cytosol)

4. 2-Dehydro-3-deoxy-D-arabino-heptonate 7-phosphate phosphate-lyase (rxn02212), EC 4.2.3.4, 4.6.1.3
   DAHP → Phosphate + H+ + 5-Dehydroquinate  (cytosol)

5. 3-Dehydroquinate hydro-lyase (rxn02213), EC 4.2.1.10
   5-Dehydroquinate → H2O + 3-Dehydroshikimate  (cytosol)

6. Shikimate:NADP+ 5-oxidoreductase (rxn01740), EC 1.1.1.25, 1.1.1.282
   NADP + Shikimate ⇌ NADPH + H+ + 3-Dehydroshikimate  (cytosol)

7. (1S,2R)-1-C-(indol-3-yl)glycerol 3-phosphate (rxn01682), EC 4.1.2.8, 4.2.1.20
   Glyceraldehyde3-phosphate + indol → Indoleglycerol phosphate  (cytosol)

8. ATP:shikimate 3-phosphotransferase (rxn01739), EC 2.7.1.71
   ATP + Shikimate → ADP + 3-phosphoshikimate  (cytosol)

9. Phosphoenolpyruvate:3-phosphoshikimate (rxn02476), EC 2.5.1.19
   Phosphoenolpyruvate + 3-phosphoshikimate ⇌ Phosphate + H+ + 5-O--1-Carboxyvinyl-3-phosphoshikimate  (cytosol)

10. 5-O-(1-Carboxyvinyl)-3-phosphoshikimate phosphate-lyase (rxn01255), EC 4.2.3.5
   5-O--1-Carboxyvinyl-3-phosphoshikimate → Phosphate + H+ + Chorismate  (cytosol)

11. Chorismate pyruvate-lyase (amino-accepting) (rxn00726), EC 4.1.3.27
   NH3 + Chorismate → H2O + Pyruvate + H+ + Anthranilate  (cytosol)

12. N-(5-Phospho-D-ribosyl)anthranilate:pyrophosphate (rxn00791), EC 2.4.2.18
   Anthranilate + PRPP → PPi + N-5-phosphoribosyl-anthranilate  (cytosol)

13. N-(5-Phospho-beta-D-ribosyl)anthranilate ketol-isomerase (rxn02508), EC 5.3.1.24
   N-5-phosphoribosyl-anthranilate ⇌ 1-(2-carboxyphenylamino)-1-deoxyribulose 5-phosphate  (cytosol)

14. 1-(2-Carboxyphenylamino)-1-deoxy-D-ribulose-5-phosphate (rxn02507), EC 4.1.1.48
   H+ + 1-(2-carboxyphenylamino)-1-deoxyribulose 5-phosphate → H2O + CO2 + Indoleglycerol phosphate  (cytosol)

15. Chorismate pyruvate-lyase (amino-accepting) (rxn00727), EC 4.1.3.27
   L-Glutamine + Chorismate → Pyruvate + L-Glutamate + H+ + Anthranilate  (cytosol)

16. Chorismate pyruvatemutase (rxn01256), EC 5.4.99.5
   Chorismate → Prephenate  (cytosol)

17. Prephenate hydro-lyase (decarboxylating) (rxn01000), EC 4.2.1.51, 4.2.1.91
   H+ + Prephenate → H2O + CO2 + Phenylpyruvate  (cytosol)

18. Prephenate:NAD+ oxidoreductase(decarboxylating) (rxn01268), EC 1.3.1.12, 1.3.1.43, 1.3.1.52
   NAD + Prephenate → NADH + CO2 + p-hydroxyphenylpyruvate  (cytosol)